Aminoacyl-tRNA synthetases in Salinimonas sediminis N102

Genome GCF_003429285.1 (Gammaproteobacteria); 21 of 26 orthologous groups present.

- AlaS, Alanyl-tRNA synthetase (COG0013; EC 6.1.1.7): D0Y50_RS05010 (WP_108566410.1, 865 aa)
- AsnS, Aspartyl/asparaginyl-tRNA synthetase (COG0017; EC 6.1.1.22): D0Y50_RS06040 (WP_117315965.1, 465 aa)
- ArgS, Arginyl-tRNA synthetase (COG0018; EC 6.1.1.19): D0Y50_RS05275 (WP_117315843.1, 577 aa)
- AspS, Aspartyl-tRNA synthetase (COG0173; EC 6.1.1.12): D0Y50_RS05850 (WP_117315934.1, 586 aa)
- CysS, Cysteinyl-tRNA synthetase (COG0215; EC 6.1.1.16): D0Y50_RS12210 (WP_108568260.1, 456 aa)
- GatA, Asp-tRNAAsn/Glu-tRNAGln amidotransferase A subunit or related amidase (COG0154; EC 6.3.5.7): D0Y50_RS00830 (WP_117315029.1, 556 aa), D0Y50_RS07330 (WP_108566255.1, 396 aa), D0Y50_RS18905 (WP_117318459.1, 606 aa)
- GlyS, Glycyl-tRNA synthetase beta subunit (COG0751; EC 6.1.1.14): D0Y50_RS19365 (WP_108568614.1, 690 aa)
- GlyQ, Glycyl-tRNA synthetase alpha subunit (COG0752; EC 6.1.1.14): D0Y50_RS19360 (WP_108568615.1, 301 aa)
- HisS, Histidyl-tRNA synthetase (COG0124; EC 6.1.1.21): D0Y50_RS13500 (WP_108565990.1, 425 aa)
- IleS, Isoleucyl-tRNA synthetase (COG0060; EC 6.1.1.5): D0Y50_RS13235 (WP_117318779.1, 941 aa)
- LeuS, Leucyl-tRNA synthetase (COG0495; EC 6.1.1.4): D0Y50_RS08630 (WP_117318690.1, 867 aa)
- LysU, Lysyl-tRNA synthetase (class II) (COG1190; EC 6.1.1.6): D0Y50_RS05290 (WP_108566458.1, 513 aa)
- MetG, Methionyl-tRNA synthetase (COG0143; EC 6.1.1.10): D0Y50_RS12180 (WP_117317199.1, 686 aa)
- PheS, Phenylalanyl-tRNA synthetase alpha subunit (COG0016; EC 6.1.1.20): D0Y50_RS07390 (WP_108566245.1, 326 aa)
- PheT, Phenylalanyl-tRNA synthetase beta subunit (COG0072; EC 6.1.1.20): D0Y50_RS07395 (WP_108566244.1, 795 aa)
- ProS, Prolyl-tRNA synthetase (COG0442; EC 6.1.1.15): D0Y50_RS13370 (WP_117317366.1, 567 aa)
- SerS, Seryl-tRNA synthetase (COG0172; EC 6.1.1.11): D0Y50_RS10655 (WP_117316929.1, 430 aa)
- TrpS, Tryptophanyl-tRNA synthetase (COG0180; EC 6.1.1.2): D0Y50_RS01660 (WP_108565697.1, 335 aa), D0Y50_RS12890 (WP_117317305.1, 340 aa)
- TyrS, Tyrosyl-tRNA synthetase (COG0162; EC 6.1.1.1): D0Y50_RS15100 (WP_108567466.1, 400 aa)
- ThrS, Threonyl-tRNA synthetase (COG0441; EC 6.1.1.3): D0Y50_RS07370 (WP_108566249.1, 638 aa)
- ValS, Valyl-tRNA synthetase (COG0525; EC 6.1.1.9): D0Y50_RS15285 (WP_117317778.1, 936 aa)
Not found in this genome: GatB (COG0064), GatC (COG0721), GRS1 (COG0423), LysS (COG1384), SepRS (COG2024)
